A KEGG organism pathway
Organism: Balaenoptera acutorostrata scammoni (minke whale) (Eukaryotes > Animals > Mammals > Artiodactyla)
The steps and any description are KEGG's general ones. This genome's genes are matched to them by orthology.

Reaction sequence 1:
(1) Lactosylceramide => Lc3Cer. UDP-N-acetyl-D-glucosamine + Lactosylceramide <=> UDP + Lc3Cer (R05971, EC 2.4.1.206). Catalysed by beta-1,3-N-acetylglucosaminyltransferase 5: B3GNT5 (103015740).
(2) Lc3Cer => Lc4Cer. UDP-D-galactose + Lc3Cer <=> UDP + Lc4Cer (R06006, EC 2.4.1.86). Catalysed by beta-1,3-galactosyltransferase 5: B3GALT5 (103016443); beta-1,3-galactosyltransferase 1: B3GALT1 (103000382); beta-1,3-galactosyltransferase 2: B3GALT2 (103009179).

Further reactions:
- Lc3Cer => Paragloboside. UDP-D-galactose + Lc3Cer <=> UDP + Paragloboside (R05977, EC 2.4.1.275, 2.4.1.-). Catalysed by beta-1,4-galactosyltransferase 1: B4GALT1 (102999260); beta-1,4-galactosyltransferase 2: B4GALT2 (103001417); beta-1,4-galactosyltransferase 3: B4GALT3 (103014433); beta-1,4-galactosyltransferase 4: B4GALT4 (103005928).
- Lc4Cer => 3'-isoLM1. CMP-N-acetylneuraminate + Lc4Cer <=> CMP + 3'-isoLM1 (R06153, EC 2.4.3.6). Catalysed by N-acetyllactosaminide alpha-2,3-sialyltransferase (sialyltransferase 6): ST3GAL3 (103003034); beta-galactoside alpha-2,3-sialyltransferase (sialyltransferase 4C): ST3GAL4 (103007179).
- 3'-isoLM1 => Fuc-3'-isoLM1. GDP-L-fucose + 3'-isoLM1 <=> GDP + Fuc-3'-isoLM1 (R06165, EC 2.4.1.65). Catalysed by galactoside 3(4)-fucosyltransferase 3: FUT3 (103005588).
- Lc4Cer => Fuc-Lc4Cer. GDP-L-fucose + Lc4Cer <=> GDP + Fuc-Lc4Cer (R06155, EC 2.4.1.65). Catalysed by galactoside 3(4)-fucosyltransferase 3: FUT3.
- Lc4Cer => IV2Fuc-Lc4Cer. GDP-L-fucose + Lc4Cer <=> GDP + IV2Fuc-Lc4Cer (R06156, EC 2.4.1.69). Catalysed by galactoside 2-L-fucosyltransferase 1/2: FUT1 (103015344).
- IV2Fuc-Lc4Cer => IV2Fuc,III4Fuc-Lc4Cer. GDP-L-fucose + IV2Fuc-Lc4Cer <=> GDP + IV2Fuc,III4Fuc-Lc4Cer (R06163, EC 2.4.1.65). Catalysed by galactoside 3(4)-fucosyltransferase 3: FUT3.
- IV2Fuc-Lc4Cer => Type IA glycolipid. UDP-N-acetyl-D-galactosamine + IV2Fuc-Lc4Cer <=> UDP + Type IA glycolipid (R06167, EC 2.4.1.40). Catalysed by histo-blood group ABO system transferase: ABO (102997485).
- Type IA glycolipid => ALeb glycolipid. GDP-L-fucose + Type IA glycolipid <=> GDP + ALeb glycolipid (R06162, EC 2.4.1.65). Catalysed by galactoside 3(4)-fucosyltransferase 3: FUT3.
- IV2Fuc-Lc4Cer => Type IB glycolipid. UDP-D-galactose + IV2Fuc-Lc4Cer <=> UDP + Type IB glycolipid (R06168, EC 2.4.1.37). Catalysed by histo-blood group ABO system transferase: ABO.
- Type IB glycolipid => BLeb glycolipid. GDP-L-fucose + Type IB glycolipid <=> GDP + BLeb glycolipid (R06164, EC 2.4.1.65). Catalysed by galactoside 3(4)-fucosyltransferase 3: FUT3.
- Lc4Cer => (Gal)3 (Glc)1 (GlcNAc)1 (Cer)1. UDP-D-galactose + Lc4Cer <=> UDP + G00038 (R06169, EC 2.4.1.87). Catalysed by N-acetyllactosaminide 3-alpha-galactosyltransferase: GGTA1 (103006673).
- (Gal)3 (Glc)1 (GlcNAc)1 (Cer)1 => Type IB glycolipid. GDP-L-fucose + G00038 <=> GDP + Type IB glycolipid (R06170, EC 2.4.1.69). Catalysed by galactoside 2-L-fucosyltransferase 1/2: FUT1.
- Paragloboside => nLc5Cer. UDP-N-acetyl-D-glucosamine + Paragloboside <=> UDP + nLc5Cer (R05975, EC 2.4.1.149). Catalysed by N-acetyllactosaminide beta-1,3-N-acetylglucosaminyltransferase: B3GNT2 (103013589); beta-1,3-N-acetylglucosaminyltransferase 3: B3GNT3 (103012961); beta-1,3-N-acetylglucosaminyltransferase 4: B3GNT4 (103010834).
- nLc5Cer => nLc6Cer. UDP-D-galactose + nLc5Cer <=> UDP + nLc6Cer (R06033, EC 2.4.1.-). Catalysed by beta-1,4-galactosyltransferase 1: B4GALT1; beta-1,4-galactosyltransferase 3: B4GALT3; beta-1,4-galactosyltransferase 4: B4GALT4.
- nLc6Cer => nLc7Cer. UDP-N-acetyl-D-glucosamine + nLc6Cer <=> UDP + nLc7Cer (R05974, EC 2.4.1.149). Catalysed by N-acetyllactosaminide beta-1,3-N-acetylglucosaminyltransferase: B3GNT2; beta-1,3-N-acetylglucosaminyltransferase 3: B3GNT3.
- nLc6Cer => VI2Fuc-nLc6. GDP-L-fucose + nLc6Cer <=> GDP + VI2Fuc-nLc6 (R06035, EC 2.4.1.69). Catalysed by galactoside 2-L-fucosyltransferase 1/2: FUT1.
- VI2Fuc-nLc6 => (Gal)3 (Glc)1 (GlcNAc)2 (LFuc)2 (Cer)1. GDP-L-fucose + VI2Fuc-nLc6 <=> GDP + G00081 (R06076, EC 2.4.1.152, 2.4.1.65). Catalysed by galactoside 3(4)-fucosyltransferase 3: FUT3; 4-galactosyl-N-acetylglucosaminide 3-alpha-L-fucosyltransferase: FUT9 (103013395).
- (Gal)3 (Glc)1 (GlcNAc)2 (LFuc)2 (Cer)1 => Trifucosyl Lewis y. GDP-L-fucose + G00081 <=> GDP + Trifucosyl Lewis y (R06227, EC 2.4.1.152, 2.4.1.65). Catalysed by galactoside 3(4)-fucosyltransferase 3: FUT3; 4-galactosyl-N-acetylglucosaminide 3-alpha-L-fucosyltransferase: FUT9.
- VI2Fuc-nLc6 => (Gal)4 (Glc)1 (GlcNAc)2 (LFuc)1 (Cer)1. UDP-D-galactose + VI2Fuc-nLc6 <=> UDP + G00083 (R06190, EC 2.4.1.37). Catalysed by histo-blood group ABO system transferase: ABO.
- VI2Fuc-nLc6 => (Gal)3 (GalNAc)1 (Glc)1 (GlcNAc)2 (LFuc)1 (Cer)1. UDP-N-acetyl-D-galactosamine + VI2Fuc-nLc6 <=> UDP + G00072 (R06193, EC 2.4.1.40). Catalysed by histo-blood group ABO system transferase: ABO.
- nLc6Cer => VI3NeuAc-nLc6Cer. CMP-N-acetylneuraminate + nLc6Cer <=> CMP + VI3NeuAc-nLc6Cer (R06037, EC 2.4.3.6). Catalysed by N-acetyllactosaminide alpha-2,3-sialyltransferase (sialyltransferase 10): ST3GAL6 (103001584).
- nLc6Cer => V3Fuc-nLc6Cer. GDP-L-fucose + nLc6Cer <=> GDP + V3Fuc-nLc6Cer (R06038, EC 2.4.1.152, 2.4.1.65). Catalysed by galactoside 3(4)-fucosyltransferase 3: FUT3; 4-galactosyl-N-acetylglucosaminide 3-alpha-L-fucosyltransferase: FUT9.
- V3Fuc-nLc6Cer => V3Fuc,III3Fuc-nLc6Cer. GDP-L-fucose + V3Fuc-nLc6Cer <=> GDP + V3Fuc,III3Fuc-nLc6Cer (R06221, EC 2.4.1.152, 2.4.1.65). Catalysed by galactoside 3(4)-fucosyltransferase 3: FUT3; 4-galactosyl-N-acetylglucosaminide 3-alpha-L-fucosyltransferase: FUT9.
- nLc6Cer => (Gal)3 (Glc)1 (GlcNAc)3 (Cer)1. UDP-N-acetyl-D-glucosamine + nLc6Cer <=> UDP + G00077 (R06189, EC 2.4.1.150). Catalysed by N-acetyllactosaminide beta-1,6-N-acetylglucosaminyltransferase: 103007744, GCNT2 (103010651).
- nLc6Cer => III3Fuc-nLc6Cer. GDP-L-fucose + nLc6Cer <=> GDP + III3Fuc-nLc6Cer (R06230, EC 2.4.1.152, 2.4.1.65). Catalysed by galactoside 3(4)-fucosyltransferase 3: FUT3; 4-galactosyl-N-acetylglucosaminide 3-alpha-L-fucosyltransferase: FUT9.
- Paragloboside => IV3Gala-nLc4-Cer. UDP-D-galactose + Paragloboside <=> UDP + IV3Gala-nLc4-Cer (R05978, EC 2.4.1.87). Catalysed by N-acetyllactosaminide 3-alpha-galactosyltransferase: GGTA1.
- IV3Gala-nLc4-Cer => Type II B antigen. GDP-L-fucose + IV3Gala-nLc4-Cer <=> GDP + Type II B antigen (R06027, EC 2.4.1.-). Catalysed by galactoside 2-L-fucosyltransferase 1/2: FUT1.
- Type II B antigen => III3,IV2Fuca,IV3Gala-nLc4-Cer. Type II B antigen + GDP-L-fucose <=> III3,IV2Fuca,IV3Gala-nLc4-Cer + GDP (R13174, EC 2.4.1.65). Catalysed by galactoside 3(4)-fucosyltransferase 3: FUT3.
- Paragloboside => IV2Fuc-nLc4Cer. GDP-L-fucose + Paragloboside <=> GDP + IV2Fuc-nLc4Cer (R06024, EC 2.4.1.69). Catalysed by galactoside 2-L-fucosyltransferase 1/2: FUT1.
- IV2Fuc-nLc4Cer => Type II B antigen. UDP-D-galactose + IV2Fuc-nLc4Cer <=> UDP + Type II B antigen (R06029, EC 2.4.1.37). Catalysed by histo-blood group ABO system transferase: ABO.
- IV2Fuc-nLc4Cer => III3,IV2Fuc-nLc4Cer. GDP-L-fucose + IV2Fuc-nLc4Cer <=> GDP + III3,IV2Fuc-nLc4Cer (R06095, EC 2.4.1.152, 2.4.1.65). Catalysed by galactoside 3(4)-fucosyltransferase 3: FUT3; 4-galactosyl-N-acetylglucosaminide 3-alpha-L-fucosyltransferase: FUT9.
- IV2Fuc-nLc4Cer => Type II A antigen. UDP-N-acetyl-D-galactosamine + IV2Fuc-nLc4Cer <=> UDP + Type II A antigen (R06187, EC 2.4.1.40). Catalysed by histo-blood group ABO system transferase: ABO.
- Type II A antigen => III3,IV2Fuca,IV3GalNAca-nLc4-Cer. Type II A antigen + GDP-L-fucose <=> III3,IV2Fuca,IV3GalNAca-nLc4-Cer + GDP (R13173, EC 2.4.1.65). Catalysed by galactoside 3(4)-fucosyltransferase 3: FUT3.
- Paragloboside => III3Fuc-nLc4Cer. GDP-L-fucose + Paragloboside <=> GDP + III3Fuc-nLc4Cer (R06025, EC 2.4.1.152, 2.4.1.65). Catalysed by galactoside 3(4)-fucosyltransferase 3: FUT3; 4-galactosyl-N-acetylglucosaminide 3-alpha-L-fucosyltransferase: FUT9.
- Paragloboside => Sialyl-3-paragloboside. CMP-N-acetylneuraminate + Paragloboside <=> CMP + Sialyl-3-paragloboside (R06026, EC 2.4.3.6). Catalysed by N-acetyllactosaminide alpha-2,3-sialyltransferase (sialyltransferase 10): ST3GAL6.
- Sialyl-3-paragloboside => 3',8'-LD1. CMP-N-acetylneuraminate + Sialyl-3-paragloboside <=> CMP + 3',8'-LD1 (R06032, EC 2.4.3.8). Catalysed by alpha-N-acetylneuraminate alpha-2,8-sialyltransferase (sialyltransferase 8A): ST8SIA1 (103009301).
- Sialyl-3-paragloboside => IV3NeuAc,III3Fuc-nLc4Cer. GDP-L-fucose + Sialyl-3-paragloboside <=> GDP + IV3NeuAc,III3Fuc-nLc4Cer (R06075, EC 2.4.1.65, 2.4.1.-). Catalysed by galactoside 3(4)-fucosyltransferase 3: FUT3; galactoside alpha-1,3-fucosyltransferase 7: FUT7 (103003604).
- Sialyl-3-paragloboside => IV4GalNAcb-SPG ganglioside. Sialyl-3-paragloboside + UDP-N-acetyl-D-galactosamine <=> IV4GalNAcb-SPG ganglioside + UDP (R13169, EC 2.4.1.165). Catalysed by beta-1,4-N-acetylgalactosaminyltransferase 2: B4GALNT2 (103015006).
- Paragloboside => IV4Gala-nLc4-Cer. UDP-D-galactose + Paragloboside <=> UDP + IV4Gala-nLc4-Cer (R11375, EC 2.4.1.228). Catalysed by lactosylceramide 4-alpha-galactosyltransferase: A4GALT (103010830), 103013262.
- Paragloboside => PX2. UDP-N-acetyl-D-galactosamine + Paragloboside <=> UDP + PX2 (R11378, EC 2.4.1.79). Catalysed by galactosylgalactosylglucosylceramide beta-D-acetylgalactosaminyltransferase: B3GALNT1 (103007706).
- Gal-TypeIIA glycolipid => Type IIIH glycolipid. GDP-L-fucose + Gal-TypeIIA glycolipid <=> GDP + Type IIIH glycolipid (R06031, EC 2.4.1.69). Catalysed by galactoside 2-L-fucosyltransferase 1/2: FUT1.
- Type IIIH glycolipid => Type IIIA glycolipid. UDP-N-acetyl-D-galactosamine + Type IIIH glycolipid <=> UDP + Type IIIA glycolipid (R06197, EC 2.4.1.40). Catalysed by histo-blood group ABO system transferase: ABO.
- nLc8Cer => (Gal)4 (Glc)1 (GlcNAc)3 (LFuc)1 (Cer)1. GDP-L-fucose + nLc8Cer <=> GDP + G00084 (R06039, EC 2.4.1.152, 2.4.1.65). Catalysed by galactoside 3(4)-fucosyltransferase 3: FUT3; 4-galactosyl-N-acetylglucosaminide 3-alpha-L-fucosyltransferase: FUT9.
- (Gal)4 (Glc)1 (GlcNAc)3 (LFuc)1 (Cer)1 => (Gal)4 (Glc)1 (GlcNAc)3 (LFuc)2 (Cer)1. GDP-L-fucose + G00084 <=> GDP + G00085 (R06222, EC 2.4.1.152, 2.4.1.65). Catalysed by galactoside 3(4)-fucosyltransferase 3: FUT3; 4-galactosyl-N-acetylglucosaminide 3-alpha-L-fucosyltransferase: FUT9.
- (Gal)4 (Glc)1 (GlcNAc)3 (LFuc)2 (Cer)1 => (Gal)4 (Glc)1 (GlcNAc)3 (LFuc)3 (Cer)1. GDP-L-fucose + G00085 <=> GDP + G00086 (R06224, EC 2.4.1.152, 2.4.1.65). Catalysed by galactoside 3(4)-fucosyltransferase 3: FUT3; 4-galactosyl-N-acetylglucosaminide 3-alpha-L-fucosyltransferase: FUT9.
- (Gal)4 (GalNAc)1 (Glc)1 (GlcNAc)2 (LFuc)1 (Cer)1 => (Gal)4 (GalNAc)1 (Glc)1 (GlcNAc)2 (LFuc)2 (Cer)1. GDP-L-fucose + G00073 <=> GDP + G00074 (R06041, EC 2.4.1.69). Catalysed by galactoside 2-L-fucosyltransferase 1/2: FUT1.
- (Gal)4 (GalNAc)1 (Glc)1 (GlcNAc)2 (LFuc)2 (Cer)1 => Type IIIAb. UDP-N-acetyl-D-galactosamine + G00074 <=> UDP + Type IIIAb (R06191, EC 2.4.1.40). Catalysed by histo-blood group ABO system transferase: ABO.
- GDP-L-fucose + iso-nLc8Cer <=> GDP + Monofucosyllactoisooctaosylceramide (R06085, EC 2.4.1.69). Catalysed by galactoside 2-L-fucosyltransferase 1/2: FUT1.
- GDP-L-fucose + Monofucosyllactoisooctaosylceramide <=> GDP + G00079 (R06086, EC 2.4.1.69). Catalysed by galactoside 2-L-fucosyltransferase 1/2: FUT1.
- GDP-L-fucose + iso-nLc8Cer <=> GDP + Monofucosyllactoisooctaosylceramide (R06089, EC 2.4.1.69). Catalysed by galactoside 2-L-fucosyltransferase 1/2: FUT1.
- GDP-L-fucose + Monofucosyllactoisooctaosylceramide <=> GDP + G00079 (R06090, EC 2.4.1.69). Catalysed by galactoside 2-L-fucosyltransferase 1/2: FUT1.

Name of this pathway: Glycosphingolipid biosynthesis - lacto and neolacto series - Balaenoptera acutorostrata scammoni (minke whale)
KEGG pathway bacu00601
Class: Metabolism > Glycan biosynthesis and metabolism

Modules complete in this genome:
- Glycosphingolipid biosynthesis, lacto-series, LacCer => Lc4Cer (M00070)
- Glycosphingolipid biosynthesis, neolacto-series, LacCer => nLc4Cer (M00071)
